Pathway: Amino sugar and nucleotide sugar metabolism - Streptomyces griseoincarnatus
KEGG pathway sgro00520
Organism: Streptomyces griseoincarnatus (Prokaryotes > Bacteria > Actinomycetota > Streptomyces)
Projected from a reference pathway through KEGG orthologs, so not all of it need apply to this organism.
Class: Metabolism > Glycan biosynthesis and metabolism

UDP-MurNAc biosynthesis, Fru-6P => UDP-MurNAc (module M00995, complete in this genome):
(1) D-Fructose 6-phosphate => D-Glucosamine 6-phosphate. L-Glutamine + D-Fructose 6-phosphate <=> L-Glutamate + D-Glucosamine 6-phosphate (R00768, EC 2.6.1.16). Catalysed by glutamine---fructose-6-phosphate transaminase (isomerizing): glmS (UBV09_12195), glmS (UBV09_20385).
(2) D-Glucosamine 6-phosphate <=> alpha-D-Glucosamine 1-phosphate. alpha-D-Glucosamine 1-phosphate <=> D-Glucosamine 6-phosphate (R02060, EC 5.4.2.10). Catalysed by phosphoglucosamine mutase: glmM (UBV09_20365).
(3) alpha-D-Glucosamine 1-phosphate => N-Acetyl-alpha-D-glucosamine 1-phosphate. Acetyl-CoA + alpha-D-Glucosamine 1-phosphate <=> CoA + N-Acetyl-alpha-D-glucosamine 1-phosphate (R05332, EC 2.3.1.157). Catalysed by bifunctional UDP-N-acetylglucosamine pyrophosphorylase / glucosamine-1-phosphate N-acetyltransferase: glmU (UBV09_13820).
(4) N-Acetyl-alpha-D-glucosamine 1-phosphate => UDP-N-acetyl-alpha-D-glucosamine. UTP + N-Acetyl-alpha-D-glucosamine 1-phosphate <=> Diphosphate + UDP-N-acetyl-alpha-D-glucosamine (R00416, EC 2.7.7.23). Catalysed by bifunctional UDP-N-acetylglucosamine pyrophosphorylase / glucosamine-1-phosphate N-acetyltransferase: glmU.
(5) UDP-N-acetyl-alpha-D-glucosamine => UDP-N-acetyl-3-(1-carboxyvinyl)-D-glucosamine. Phosphoenolpyruvate + UDP-N-acetyl-alpha-D-glucosamine <=> UDP-N-acetyl-3-(1-carboxyvinyl)-D-glucosamine + Orthophosphate (R00660, EC 2.5.1.7). Catalysed by UDP-N-acetylglucosamine 1-carboxyvinyltransferase: murA (UBV09_12960), UBV09_26440.
(6) UDP-N-acetyl-3-(1-carboxyvinyl)-D-glucosamine => UDP-N-acetylmuramate. UDP-N-acetylmuramate + NAD+ <=> UDP-N-acetyl-3-(1-carboxyvinyl)-D-glucosamine + NADH + H+ (R03191, EC 1.3.1.98). Catalysed by UDP-N-acetylmuramate dehydrogenase: UBV09_19945. Alternatively: UDP-N-acetylmuramate + NADP+ <=> UDP-N-acetyl-3-(1-carboxyvinyl)-D-glucosamine + NADPH + H+ (R03192, EC 1.3.1.98). Catalysed by UDP-N-acetylmuramate dehydrogenase: UBV09_19945.

UDP-Glc biosynthesis, Glc => UDP-Glc (module M00549, complete in this genome):
(1) alpha-D-Glucose => alpha-D-Glucose 6-phosphate. ATP + alpha-D-Glucose <=> ADP + alpha-D-Glucose 6-phosphate (R01786, EC 2.7.1.2). Catalysed by glucokinase: UBV09_03875, UBV09_08955, UBV09_15145, UBV09_27695. Alternatively: Polyphosphate + alpha-D-Glucose <=> Polyphosphate + alpha-D-Glucose 6-phosphate (R02189, EC 2.7.1.63). Catalysed by polyphosphate glucokinase: UBV09_21885.
(2) alpha-D-Glucose 6-phosphate <=> D-Glucose 1-phosphate. D-Glucose 1-phosphate <=> alpha-D-Glucose 6-phosphate (R00959, EC 5.4.2.2). Catalysed by phosphoglucomutase: pgm (UBV09_02350).
(3) D-Glucose 1-phosphate <=> UDP-glucose. UTP + D-Glucose 1-phosphate <=> Diphosphate + UDP-glucose (R00289, EC 2.7.7.9). Catalysed by UTP--glucose-1-phosphate uridylyltransferase: galU (UBV09_14160).

GDP-Man biosynthesis, Fru-6P => GDP-Man (module M01000, complete in this genome):
(1) D-Fructose 6-phosphate <=> D-Mannose 6-phosphate. D-Mannose 6-phosphate <=> D-Fructose 6-phosphate (R00772, EC 5.3.1.8). Catalysed by mannose-6-phosphate isomerase: manA (UBV09_13335).
(2) D-Mannose 6-phosphate <=> D-Mannose 1-phosphate (R01818, EC 5.4.2.8). Catalysed by phosphomannomutase: UBV09_13350, UBV09_21285; mannose-1-phosphate guanylyltransferase / phosphomannomutase: UBV09_05160.
(3) D-Mannose 1-phosphate <=> GDP-mannose. GTP + D-Mannose 1-phosphate <=> Diphosphate + GDP-mannose (R00885, EC 2.7.7.13). Catalysed by mannose-1-phosphate guanylyltransferase: UBV09_13400; mannose-1-phosphate guanylyltransferase / phosphomannomutase: UBV09_05160.

UDP-Gal biosynthesis, Gal => UDP-Gal (module M00554, complete in this genome):
(1) alpha-D-Galactose => alpha-D-Galactose 1-phosphate. ATP + alpha-D-Galactose <=> ADP + alpha-D-Galactose 1-phosphate (R01092, EC 2.7.1.6). Catalysed by galactokinase: galK (UBV09_13895).
(2) alpha-D-Galactose 1-phosphate <=> UDP-alpha-D-galactose. UDP-glucose + alpha-D-Galactose 1-phosphate <=> D-Glucose 1-phosphate + UDP-alpha-D-galactose (R00955, EC 2.7.7.12). Catalysed by UDPglucose--hexose-1-phosphate uridylyltransferase: galT (UBV09_13905).

Further reactions:
  UDP-glucose => UDP-glucuronate. UDP-glucose + H2O + 2 NAD+ <=> UDP-glucuronate + 2 NADH + 2 H+ (R00286, EC 1.1.1.22). Catalysed by UDPglucose 6-dehydrogenase: UBV09_13475.
  UDP-glucose <=> UDP-alpha-D-galactose (R00291, EC 5.1.3.2). Catalysed by UDP-glucose 4-epimerase: galE (UBV09_13900), UBV09_18945, galE (UBV09_29680).
  D-Glucosamine 6-phosphate => D-Fructose 6-phosphate. D-Glucosamine 6-phosphate + H2O <=> D-Fructose 6-phosphate + Ammonia (R00765, EC 3.5.99.6). Catalysed by glucosamine-6-phosphate deaminase: nagB (UBV09_22700).
  Chitin => N-Acetyl-D-glucosamine. Chitin + H2O <=> N-Acetyl-D-glucosamine + Chitin (R01206, EC 3.2.1.14). Catalysed by chitinase: UBV09_05390, UBV09_23420.
  N-Acetyl-D-glucosamine 6-phosphate => D-Glucosamine 6-phosphate. N-Acetyl-D-glucosamine 6-phosphate + H2O <=> D-Glucosamine 6-phosphate + Acetate (R02059, EC 3.5.1.25). Catalysed by N-acetylglucosamine-6-phosphate deacetylase: nagA (UBV09_15150).
  N-Acetyl-D-glucosamine => N-Acetyl-D-glucosamine 6-phosphate. Protein N(pi)-phospho-L-histidine + N-Acetyl-D-glucosamine <=> Protein histidine + N-Acetyl-D-glucosamine 6-phosphate (R05199, EC 2.7.1.193). Catalysed by sugar PTS system EIIA component: UBV09_05185; N-acetylglucosamine PTS system EIICBA or EIICB component: UBV09_12745, UBV09_12750.
  Chitosan => D-Glucosaminide. Chitosan + H2O <=> D-Glucosaminide + Chitosan (R02833, EC 3.2.1.132). Catalysed by chitosanase: UBV09_08435.
  Chitin => Chitobiose. Chitin + H2O <=> Chitobiose + Chitin (R02334, EC 3.2.1.14). Catalysed by chitinase: UBV09_05390, UBV09_23420.
  Chitobiose => N-Acetyl-D-glucosamine. Chitobiose + H2O <=> 2 N-Acetyl-D-glucosamine (R00022, EC 3.2.1.52). Catalysed by beta-N-acetylhexosaminidase: UBV09_12040, UBV09_26115, UBV09_30360; hexosaminidase: UBV09_12930, UBV09_21020.
  N-Acetylmuramic acid 6-phosphate <=> N-Acetyl-D-glucosamine 6-phosphate. (R)-Lactate + N-Acetyl-D-glucosamine 6-phosphate <=> N-Acetylmuramic acid 6-phosphate + H2O (R08555, EC 4.2.1.126). Catalysed by N-acetylmuramic acid 6-phosphate etherase: murQ (UBV09_02080), murQ (UBV09_15070).
  N-Acetylmuramate => N-Acetylmuramic acid 6-phosphate. N-Acetylmuramate + Protein N(pi)-phospho-L-histidine <=> N-Acetylmuramic acid 6-phosphate + Protein histidine (R08559, EC 2.7.1.192). Catalysed by sugar PTS system EIIA component: UBV09_05185.
  alpha-D-Glucose 6-phosphate <=> beta-D-Fructose 6-phosphate (R02740, EC 5.3.1.9). Catalysed by glucose-6-phosphate isomerase: pgi (UBV09_08020), pgi (UBV09_29285).
  alpha-D-Glucose 6-phosphate <=> D-Fructose 6-phosphate (R13199, EC 5.3.1.9). Catalysed by glucose-6-phosphate isomerase: pgi.
  D-Glucose 1-phosphate <=> ADP-glucose. ATP + D-Glucose 1-phosphate <=> Diphosphate + ADP-glucose (R00948, EC 2.7.7.27). Catalysed by glucose-1-phosphate adenylyltransferase: glgC (UBV09_30740).
  D-Glucose 1-phosphate <=> CDP-glucose. CTP + D-Glucose 1-phosphate <=> Diphosphate + CDP-glucose (R00956, EC 2.7.7.33). Catalysed by glucose-1-phosphate cytidylyltransferase: UBV09_26025.
  1,4-beta-D-Xylan => D-Xylose. D-Xylose + 1,4-beta-D-Xylan <=> 1,4-beta-D-Xylan + H2O (R01433, EC 3.2.1.37). Catalysed by xylan 1,4-beta-xylosidase: UBV09_26475, UBV09_26645.
  Arabinan => L-Arabinose. Arabinan + H2O <=> Arabinan + L-Arabinose (R01762, EC 3.2.1.55). Catalysed by alpha-L-arabinofuranosidase: UBV09_10415.
  GDP-mannose => GDP-D-mannuronate. GDP-mannose + H2O + 2 NAD+ <=> GDP-D-mannuronate + 2 NADH + 2 H+ (R00880, EC 1.1.1.132). Catalysed by GDP-mannose 6-dehydrogenase: UBV09_26080.
  D-Fructose => D-Fructose 6-phosphate. ATP + D-Fructose <=> ADP + D-Fructose 6-phosphate (R00760, EC 2.7.1.4). Catalysed by fructokinase: UBV09_08095.
  D-Glucose => alpha-D-Glucose 6-phosphate. Protein N(pi)-phospho-L-histidine + D-Glucose <=> Protein histidine + alpha-D-Glucose 6-phosphate (R02738, EC 2.7.1.199). Catalysed by sugar PTS system EIIA component: UBV09_05185.

Modules complete in this genome:
  UDP-Glc biosynthesis, Glc => UDP-Glc (M00549)
  UDP-Gal biosynthesis, Gal => UDP-Gal (M00554)
  UDP-GlcNAc biosynthesis, prokaryotes, Fru-6P => UDP-GlcNAc (M00909)
  UDP-MurNAc biosynthesis, Fru-6P => UDP-MurNAc (M00995)
  GDP-Man biosynthesis, Fru-6P => GDP-Man (M01000)
